# Npb
Organism: Rattus norvegicus
Protein name: Neuropeptide B

Receptors in cell-cell communication lists:
1. Npbwr1 (Neuropeptides B/W receptor type 1): listed by ConnectomeDB2025; inferred from the human pair; PMID 12118011, 12401809